Organism: Homo sapiens

Predicted complexes listed under this subunit:
- [this subunit], PPP1R21 [hu.MAP2]

Subunit: CRYZL1